NAD(+) biosynthesis in Methylobacter tundripaludum

Class: Cofactor biosynthesis. Proteins placed by automatic annotation (unreviewed entries).

Sub-pathway: iminoaspartate from L-aspartate (oxidase route)
Step 1 of 1: L-aspartate oxidase (EC 1.4.3.16). Genes: B0F88_109179 (A0A2S6GY20)
  L-aspartate + O2 = iminosuccinate + H2O2 [RHEA:25876]

Sub-pathway: quinolinate from iminoaspartate
Step 1 of 1: quinolinate synthase (EC 2.5.1.72). Genes: nadA (B0F88_102146, A0A2S6H6R2)
  iminosuccinate + dihydroxyacetone phosphate = quinolinate + phosphate + 2 H2O + H(+) [RHEA:25888]

Sub-pathway: nicotinate D-ribonucleotide from quinolinate
Step 1 of 1: nicotinate-nucleotide diphosphorylase (carboxylating) (EC 2.4.2.19). Genes: B0F88_10417 (A0A2S6H4A9)
  nicotinate beta-D-ribonucleotide + CO2 + diphosphate = quinolinate + 5-phospho-alpha-D-ribose 1-diphosphate + 2 H(+) [RHEA:12733]

Sub-pathway: deamido-NAD(+) from nicotinate D-ribonucleotide
Step 1 of 1: nicotinate-nucleotide adenylyltransferase (EC 2.7.7.18). Genes: nadD (B0F88_1103, A0A2S6GVJ5)
  nicotinate beta-D-ribonucleotide + ATP + H(+) = deamido-NAD(+) + diphosphate [RHEA:22860]

Sub-pathway: NAD(+) from deamido-NAD(+) (L-Gln route)
Step 1 of 1: NAD(+) synthase (glutamine-hydrolyzing) (EC 6.3.5.1). Genes: nadE (B0F88_101236, A0A2S6H8H2)
  deamido-NAD(+) + L-glutamine + ATP + H2O = L-glutamate + AMP + diphosphate + NAD(+) + H(+) [RHEA:24384]
